EMBL GEMs Paraburkholderia kururiensis subsp thiooxydans NBRC 107107: Glycine, serine, alanine, and threonine metabolism
Organism: Paraburkholderia kururiensis subsp thiooxydans NBRC 107107
4 reactions and 5 genes.
The model file names no subsystems; reactions are grouped by the subsystem or pathway that their identifiers have in BiGG, VMH, KEGG or MetaCyc, so a group may be only a fragment of its pathway.

reaction | equation | compartment | EC | gene rule | PMID
GLYATi: Glycine C acetyltransferase  irreversible | L-2-Amino-3-oxobutanoate + CoA -> Acetyl-CoA + Glycine | cytosol | 2.3.1.37 | WP_042300663.1 | -
HSDx | L-Homoserine + NAD+ <-> L-Aspartate 4-semialdehyde + H+ + NADH | cytosol | 1.1.1.3 | WP_042298895.1 | -
THRA2i: L-allo-Threonine Aldolase | L-Allo-threonine -> Acetaldehyde + Glycine | cytosol | 4.1.2.5 | WP_042299629.1 or WP_042303392.1 | -
THRAi: Threonine aldolase | L-Threonine -> Acetaldehyde + Glycine | cytosol | 4.1.2.5 | WP_042299629.1 or WP_042302274.1 or WP_042303392.1 | -

Genes: WP_042300663.1, WP_042298895.1, WP_042299629.1, WP_042303392.1, WP_042302274.1